Organism: Leifsonia tongyongensis. Proteins placed by automatic annotation (unreviewed entries).

Member: UDP-N-acetylglucosamine diphosphorylase (EC 2.7.7.23); glucosamine-1-phosphate N-acetyltransferase (EC 2.3.1.157). Genes: glmU (G3T36_14985, A0A6L9Y0Q5)
  N-acetyl-alpha-D-glucosamine 1-phosphate + UTP + H(+) = UDP-N-acetyl-alpha-D-glucosamine + diphosphate [RHEA:13509]
  alpha-D-glucosamine 1-phosphate + acetyl-CoA = N-acetyl-alpha-D-glucosamine 1-phosphate + CoA + H(+) [RHEA:13725]

Pathway: LPS lipid A biosynthesis (bacterial outer membrane biogenesis) in Leifsonia tongyongensis.
